Ligand: Col4a2
Organism: Rattus norvegicus

Receptors in cell-cell communication lists:
- Adgrg6: listed by ConnectomeDB2025; inferred from the human pair; PMID 25118328
- Ddr1 (Epithelial discoidin domain-containing receptor 1): listed by ConnectomeDB2025; inferred from the human pair; PMID 9659900
- Ddr2: listed by ConnectomeDB2025; inferred from the human pair; PMID 9659900
- Itga2: listed by ConnectomeDB2025; inferred from the human pair; PMID 10381815, 12123670
- Itgb1 (Integrin beta-1): listed by ConnectomeDB2025; inferred from the human pair; PMID 10381815, 12123670